L-phenylalanine biosynthesis in Algibacter luteus

Class: Amino-acid biosynthesis. Proteins placed by automatic annotation (unreviewed entries).

Sub-pathway: phenylpyruvate from prephenate
Step 1 of 1: prephenate dehydratase (EC 4.2.1.51). Genes: SAMN05216261_2248 (A0A1M6F812)
  prephenate + H(+) = 3-phenylpyruvate + CO2 + H2O [RHEA:21648]
